D-ribose degradation in Paracoccus isoporae

Class: Carbohydrate metabolism. Proteins placed by automatic annotation (unreviewed entries).

Sub-pathway: D-ribose 5-phosphate from beta-D-ribopyranose
Step 2 of 2: ribokinase (EC 2.7.1.15). Genes: rbsK (SAMN05421538_101237, A0A1G6TCB1)
  D-ribose + ATP = D-ribose 5-phosphate + ADP + H(+) [RHEA:13697]
